Sulfur metabolism in Bordetella trematum H044680328
Subsystem of EMBL GEMs Bordetella trematum H044680328, a genome-scale metabolic model of Bordetella trematum H044680328. It holds 3 reactions and 4 genes.
The model file names no subsystems; reactions are grouped by the subsystem or pathway that their identifiers have in BiGG, VMH, KEGG or MetaCyc, so a group may be only a fragment of its pathway.

1. Aminoacetaldehyde oxidation
   Aminoacetaldehyde + H2O + NAD+ => Glycine + 2 H+ + NADH  (cytosol)
   Genes: adh [WP_025512855_1] or DY259_RS08585 [WP_063492640_1]

2. Metanesulfonate reductase  NADPH2, EC 1.8.2.2
   3 H2O + 3 NADP+ + Methanethiol <=> 4 H+ + Methanesulfonate + 3 NADPH  (cytosol)

3. Sulfite reductase (NADPH2), EC 1.8.1.2
   5 H+ + 3 NADPH + Sulfite => 3 H2O + Hydrogen sulfide + 3 NADP+  (cytosol)
   Genes: DY259_RS19090 [WP_033535110_1] and DY259_RS06405 [WP_063492496_1]